purine nucleotides degradation I (plants)

Organism: Dianthus caryophyllus
Source: CarnationCyc enzyme list, placed on PMN pathways by enzyme name (computationally predicted pathway/genome database)

Reaction steps:
[guanosine nucleotides degradation II]
1. GMP + H2O => guanosine + phosphate (EC 3.1.3.5; RXN-7609)
   no enzyme is linked to this step in the database
2. guanosine + H2O => D-ribofuranose + guanine (EC 3.2.2.1; RXN0-366)
   no enzyme is linked to this step in the database
3. H+ + H2O + guanine => xanthine + ammonium (EC 3.5.4.3; GUANINE-DEAMINASE-RXN)
   enzyme: guanine deaminase, encoded by DCA37433, DCA51775, DCA28877, DCA42403
4. xanthine + NAD+ + H2O <=> urate + NADH + H+ (EC 1.17.1.4; RXN0-901)
   enzyme: xanthine:NAD+ oxidoreductase, encoded by DCA35425, DCA25946, DCA6659, DCA718, DCA12596
[guanosine nucleotides degradation I]
5. H+ + H2O + guanosine => ammonium + xanthosine (EC 3.5.4.15; GUANOSINE-DEAMINASE-RXN)
   no enzyme is linked to this step in the database
   follows step 1
6. xanthosine + H2O => D-ribofuranose + xanthine (EC 3.2.2.1; RXN0-363)
   no enzyme is linked to this step in the database
[adenosine nucleotides degradation I]
7. H+ + AMP + H2O => IMP + ammonium (EC 3.5.4.17, 3.5.4.6; AMP-DEAMINASE-RXN)
   enzyme: AMP deaminase, encoded by DCA26664, DCA32869
8. IMP + H2O + NAD+ <=> XMP + NADH + H+ (EC 1.1.1.205; IMP-DEHYDROG-RXN)
   enzyme: inosine 5'-monophosphate dehydrogenase, encoded by DCA39937, DCA32880
9. XMP + H2O => xanthosine + phosphate (EC 3.1.3.5; XMPXAN-RXN)
   no enzyme is linked to this step in the database
10. IMP + H2O => inosine + phosphate (EC 3.1.3.99, 3.1.3.5; RXN-7607)
   no enzyme is linked to this step in the database
   follows step 7
11. inosine + H2O => D-ribofuranose + hypoxanthine (EC 3.2.2.2; INOSINE-NUCLEOSIDASE-RXN)
   enzyme: inosine nucleosidase, encoded by DCA30209, DCA11086
12. hypoxanthine + NAD+ + H2O => xanthine + NADH + H+ (EC 1.17.1.4; RXN-7682)
   enzyme: hypoxanthine hydroxylase, encoded by DCA35425, DCA25946, DCA12596

Genes (15): DCA37433, DCA51775, DCA28877, DCA42403, DCA35425, DCA25946, DCA6659, DCA718, DCA12596, DCA26664, DCA32869, DCA39937, DCA32880, DCA30209, DCA11086

Identifier: PWY-5044
Synonyms: purine nucleotide catabolism (aerobic)
Pathway class: Purine Nucleotide Degradation
Sub-pathways: superpathway of guanosine nucleotides degradation (plants); adenosine nucleotides degradation I
Linked pathways: urate -> urate conversion to allantoin I
Evidence in the reference record: curator inference

Summary (from the reference record of this pathway):
In most plants, purine nucleotides are completely degraded to CO2 and ammonia via the ureides (S)-(+)-allantoin and allantoate. This degradation proceeds via the intermediates xanthine and urate. The initial step of AMP degradation is the conversion of AMP to IMP, which is converted to xanthine in two alternative routes, via xanthosine or hypoxanthine. The initial step of GMP degradation is the conversion of GMP to guanosine, which is also degraded to xanthine in two ways, via guanine or xanthosine. Studies in tea leaves and cultured Catharanthus roseus cells showed that guanosine deaminase activity was much higher than that of guanine deaminase. It indicates the degradation pathway of GMP via xanthosine is likely to be the major route. Xanthine is then converted to urate by xanthine dehydrogenase [PMID 14726515]. The product of this pathway, urate, is converted to to (S)-(+)-allantoin as described in urate degradation to allantoin I. The plant pathway is very similar to that found in mammals. However, mammals do not have the enzyme guanosine deaminase (EC 3.5.4.15) [PMID 14725335] (see purine nucleotides degradation II (aerobic)).
